Organism: Gluconobacter roseus NBRC 3990. Proteins placed by automatic annotation (unreviewed entries).

Sub-pathway: chorismate from D-erythrose 4-phosphate and phosphoenolpyruvate
Step 2 of 7: 3-dehydroquinate synthase (EC 4.2.3.4); shikimate kinase (EC 2.7.1.71). Genes: aroB (GRO01_04900, A0A4Y3M2X8)
  7-phospho-2-dehydro-3-deoxy-D-arabino-heptonate = 3-dehydroquinate + phosphate [RHEA:21968]
  shikimate + ATP = 3-phosphoshikimate + ADP + H(+) [RHEA:13121]
Step 3 of 7: 3-dehydroquinate dehydratase (EC 4.2.1.10). Genes: aroQ (GRO01_22040, A0A4Y3MB74)
  3-dehydroquinate = 3-dehydroshikimate + H2O [RHEA:21096]
Step 4 of 7: shikimate dehydrogenase (NADP(+)) (EC 1.1.1.25). Genes: aroE_1 (GRO01_06590, A0A4Y3M390), aroE_2 (GRO01_18140, A0A4Y3MA15)
  shikimate + NADP(+) = 3-dehydroshikimate + NADPH + H(+) [RHEA:17737]
Step 6 of 7: 3-phosphoshikimate 1-carboxyvinyltransferase (EC 2.5.1.19). Genes: aroA (GRO01_01210, A0A4Y3M1Q6)
  3-phosphoshikimate + phosphoenolpyruvate = 5-O-(1-carboxyvinyl)-3-phosphoshikimate + phosphate [RHEA:21256]
Step 7 of 7: chorismate synthase (EC 4.2.3.5). Genes: aroC (GRO01_06890, A0A4Y3M3B9)
  5-O-(1-carboxyvinyl)-3-phosphoshikimate = chorismate + phosphate [RHEA:21020]

Pathway: chorismate biosynthesis (metabolic intermediate biosynthesis) in Gluconobacter roseus NBRC 3990.
